# Cellular respiration > oxidative phosphorylation > NADH dehydrogenase complex > assembly > assembly factor (CIAF1)

Organism: Fragaria vesca
Source: MapMan bin assignment (PLAZA 5.0)

Genes assigned to this bin (1):
- FvH4_2g37980

Identifier: 2.4.1.5.1
Parent bin: Cellular respiration > oxidative phosphorylation > NADH dehydrogenase complex > assembly
